Phytohormone action > abscisic acid > perception and signalling > signal transducer (SDIR1)
Lotus japonicus, MapMan bin assignment (PLAZA 5.0)

Identifier: 11.1.2.5
Parent bin: Phytohormone action > abscisic acid > perception and signalling

Genes assigned to this bin (2):
- Lj6g0009635
- Lj3g0017508
